EMBL GEMs Mucilaginibacter gossypiicola Gh 48: Cell Envelope Biosynthesis
Organism: Mucilaginibacter gossypiicola Gh 48
98 reactions and 44 genes.
The model file names no subsystems; reactions are grouped by the subsystem or pathway that their identifiers have in BiGG, VMH, KEGG or MetaCyc, so a group may be only a fragment of its pathway.

reaction | equation | compartment | EC | gene rule | PMID
3-oxoacyl-[acyl-carrier-protein] reductase (n-C4:0) | Acetoacetyl-ACP + H+ + NADPH <=> (3R)-3-Hydroxyacyl-[acyl-carrier protein] + NADP+ | cytosol | 1.1.1.100 | WP_091215876.1 or WP_091218667.1 or WP_091220269.1 or WP_091222642.1 | -
3-hydroxyacyl-[acyl-carrier-protein] dehydratase (n-C4:0) | (3R)-3-Hydroxyacyl-[acyl-carrier protein] => But-2-enoyl-[acyl-carrier protein] + H2O | cytosol | 4.2.1.58 | - | -
Enoyl-[acyl-carrier-protein] reductase (NADH) (n-C4:0) | But-2-enoyl-[acyl-carrier protein] + H+ + NADH => Butyryl-ACP (n-C4:0ACP) + NAD+ | cytosol | 2.3.1.- | WP_091217560.1 | -
3-oxoacyl-[acyl-carrier-protein] synthase (n-C6:0) | Butyryl-ACP (n-C4:0ACP) + H+ + Malonyl-[acyl-carrier protein] => 3-Oxohexanoyl-[acyl-carrier protein] + Acyl carrier protein + CO2 | cytosol | 2.3.1.86 | WP_091211132.1 or WP_091213251.1 or WP_091214956.1 or WP_091222608.1 or WP_091222621.1 or WP_091222637.1 | -
3-oxoacyl-[acyl-carrier-protein] reductase (n-C6:0) | 3-Oxohexanoyl-[acyl-carrier protein] + H+ + NADPH <=> (R)-3-Hydroxyhexanoyl-[acyl-carrier protein] + NADP+ | cytosol | 2.3.1.86 | WP_091215876.1 or WP_091218667.1 or WP_091220269.1 or WP_091222642.1 | -
3-hydroxyacyl-[acyl-carrier-protein] dehydratase (n-C6:0) | (R)-3-Hydroxyhexanoyl-[acyl-carrier protein] => H2O + Trans-Hex-2-enoyl-[acyl-carrier protein] | cytosol | 4.2.1.59 | - | -
Enoyl-[acyl-carrier-protein] reductase (NADH) (n-C6:0) | H+ + NADH + Trans-Hex-2-enoyl-[acyl-carrier protein] => Hexanoyl-ACP (n-C6:0ACP) + NAD+ | cytosol | 2.3.1.- | WP_091217560.1 | -
3-oxoacyl-[acyl-carrier-protein] synthase (n-C8:0) | H+ + Hexanoyl-ACP (n-C6:0ACP) + Malonyl-[acyl-carrier protein] => 3-Oxooctanoyl-[acyl-carrier protein] + Acyl carrier protein + CO2 | cytosol | 2.3.1.86 | WP_091211132.1 or WP_091213251.1 or WP_091214956.1 or WP_091222608.1 or WP_091222621.1 or WP_091222637.1 | -
3-oxoacyl-[acyl-carrier-protein] reductase (n-C8:0) | 3-Oxooctanoyl-[acyl-carrier protein] + H+ + NADPH <=> (R)-3-Hydroxyoctanoyl-[acyl-carrier protein] + NADP+ | cytosol | 2.3.1.86 | WP_091215876.1 or WP_091218667.1 or WP_091220269.1 or WP_091222642.1 | -
3-hydroxyacyl-[acyl-carrier-protein] dehydratase (n-C8:0) | (R)-3-Hydroxyoctanoyl-[acyl-carrier protein] => H2O + Trans-Oct-2-enoyl-[acyl-carrier protein] | cytosol | 4.2.1.59 | - | -
Enoyl-[acyl-carrier-protein] reductase (NADH) (n-C8:0) | H+ + NADH + Trans-Oct-2-enoyl-[acyl-carrier protein] => NAD+ + Octanoyl-ACP (n-C8:0ACP) | cytosol | 2.3.1.- | WP_091217560.1 | -
3-oxoacyl-[acyl-carrier-protein] synthase (n-C10:0) | H+ + Malonyl-[acyl-carrier protein] + Octanoyl-ACP (n-C8:0ACP) => 3-Oxodecanoyl-[acyl-carrier protein] + Acyl carrier protein + CO2 | cytosol | 2.3.1.86 | WP_091211132.1 or WP_091213251.1 or WP_091214956.1 or WP_091222608.1 or WP_091222621.1 or WP_091222637.1 | -
3-oxoacyl-[acyl-carrier-protein] reductase (n-C10:0) | 3-Oxodecanoyl-[acyl-carrier protein] + H+ + NADPH <=> (R)-3-Hydroxydecanoyl-[acyl-carrier protein] + NADP+ | cytosol | 2.3.1.86 | WP_091215876.1 or WP_091218667.1 or WP_091220269.1 or WP_091222642.1 | -
3-hydroxyacyl-[acyl-carrier-protein] dehydratase (n-C10:0) | (R)-3-Hydroxydecanoyl-[acyl-carrier protein] => H2O + Trans-Dec-2-enoyl-[acyl-carrier protein] | cytosol | 4.2.1.59 | - | -
Enoyl-[acyl-carrier-protein] reductase (NADH) (n-C10:0) | H+ + NADH + Trans-Dec-2-enoyl-[acyl-carrier protein] => Decanoyl-ACP (n-C10:0ACP) + NAD+ | cytosol | 2.3.1.- | WP_091217560.1 | -
3-oxoacyl-[acyl-carrier-protein] synthase (n-C12:0) | Decanoyl-ACP (n-C10:0ACP) + H+ + Malonyl-[acyl-carrier protein] => 3-Oxododecanoyl-[acyl-carrier protein] + Acyl carrier protein + CO2 | cytosol | 2.3.1.86 | WP_091211132.1 or WP_091213251.1 or WP_091214956.1 or WP_091222608.1 or WP_091222621.1 or WP_091222637.1 | -
3-oxoacyl-[acyl-carrier-protein] reductase (n-C12:0) | 3-Oxododecanoyl-[acyl-carrier protein] + H+ + NADPH <=> (R)-3-Hydroxydodecanoyl-[acyl-carrier protein] + NADP+ | cytosol | 2.3.1.86 | WP_091215876.1 or WP_091218667.1 or WP_091220269.1 or WP_091222642.1 | -
3-hydroxyacyl-[acyl-carrier-protein] dehydratase (n-C12:0) | (R)-3-Hydroxydodecanoyl-[acyl-carrier protein] => H2O + Trans-Dodec-2-enoyl-[acyl-carrier protein] | cytosol | 4.2.1.59 | - | -
Enoyl-[acyl-carrier-protein] reductase (NADH) (n-C12:0) | H+ + NADH + Trans-Dodec-2-enoyl-[acyl-carrier protein] => Dodecanoyl-ACP (n-C12:0ACP) + NAD+ | cytosol | 2.3.1.- | WP_091217560.1 | -
3-oxoacyl-[acyl-carrier-protein] synthase (n-C14:0) | Dodecanoyl-ACP (n-C12:0ACP) + H+ + Malonyl-[acyl-carrier protein] => 3-Oxotetradecanoyl-[acyl-carrier protein] + Acyl carrier protein + CO2 | cytosol | 2.3.1.86 | WP_091211132.1 or WP_091213251.1 or WP_091214956.1 or WP_091222608.1 or WP_091222621.1 or WP_091222637.1 | -
3-oxoacyl-[acyl-carrier-protein] reductase (n-C14:0) | 3-Oxotetradecanoyl-[acyl-carrier protein] + H+ + NADPH <=> (R)-3-Hydroxytetradecanoyl-[acyl-carrier protein] + NADP+ | cytosol | 2.3.1.86 | WP_091215876.1 or WP_091218667.1 or WP_091220269.1 or WP_091222642.1 | -
3-hydroxyacyl-[acyl-carrier-protein] dehydratase (n-C14:0) | (R)-3-Hydroxytetradecanoyl-[acyl-carrier protein] => H2O + Trans-Tetradec-2-enoyl-[acyl-carrier protein] | cytosol | 4.2.1.59 | - | -
Enoyl-[acyl-carrier-protein] reductase (NADH) (n-C14:0) | H+ + NADH + Trans-Tetradec-2-enoyl-[acyl-carrier protein] => Myristoyl-ACP (n-C14:0ACP) + NAD+ | cytosol | 2.3.1.- | WP_091217560.1 | -
3-oxoacyl-[acyl-carrier-protein] synthase (n-C16:0) | H+ + Malonyl-[acyl-carrier protein] + Myristoyl-ACP (n-C14:0ACP) => 3-Oxohexadecanoyl-[acyl-carrier protein] + Acyl carrier protein + CO2 | cytosol | 2.3.1.86 | WP_091211132.1 or WP_091213251.1 or WP_091214956.1 or WP_091222608.1 or WP_091222621.1 or WP_091222637.1 | -
3-oxoacyl-[acyl-carrier-protein] reductase (n-C16:0) | 3-Oxohexadecanoyl-[acyl-carrier protein] + H+ + NADPH <=> R-3-hydroxypalmitoyl-[acyl-carrier protein] + NADP+ | cytosol | 2.3.1.86 | WP_091215876.1 or WP_091218667.1 or WP_091220269.1 or WP_091222642.1 | -
3-hydroxyacyl-[acyl-carrier-protein] dehydratase (n-C16:0) | R-3-hydroxypalmitoyl-[acyl-carrier protein] => H2O + Trans-Hexadec-2-enoyl-[acyl-carrier protein] | cytosol | 4.2.1.59 | - | -
Enoyl-[acyl-carrier-protein] reductase (NADH) (n-C16:0) | H+ + NADH + Trans-Hexadec-2-enoyl-[acyl-carrier protein] => NAD+ + Palmitoyl-ACP (n-C16:0ACP) | cytosol | 1.3.1.9 | WP_091217560.1 | -
3-oxoacyl-[acyl-carrier-protein] synthase (n-C18:0) | H+ + Malonyl-[acyl-carrier protein] + Palmitoyl-ACP (n-C16:0ACP) => 3-Oxooctadecanoyl-[acyl-carrier protein] + Acyl carrier protein + CO2 | cytosol | 2.3.1.41 | WP_091211132.1 or WP_091213251.1 or WP_091214956.1 or WP_091222608.1 or WP_091222621.1 or WP_091222637.1 | -
3-oxoacyl-[acyl-carrier-protein] reductase (n-C18:0) | 3-Oxooctadecanoyl-[acyl-carrier protein] + H+ + NADPH <=> (R)-3-Hydroxyoctadecanoyl-[acyl-carrier protein] + NADP+ | cytosol | 1.1.1.100 | WP_091215876.1 or WP_091218667.1 or WP_091220269.1 or WP_091222642.1 | -
3-hydroxyacyl-[acyl-carrier-protein] dehydratase (n-C18:0) | (R)-3-Hydroxyoctadecanoyl-[acyl-carrier protein] => H2O + Trans-octadec-2-enoyl-[acyl-carrier protein] | cytosol | 4.2.1.61 | - | -
Enoyl-[acyl-carrier-protein] reductase (NADH) (n-C18:0) | H+ + NADH + Trans-octadec-2-enoyl-[acyl-carrier protein] => NAD+ + Octadecanoyl-ACP (n-C18:0ACP) | cytosol | 1.3.1.9 | WP_091217560.1 | -
Enoyl-[acyl-carrier-protein] reductase (NADPH) (n-C18:0) | H+ + NADPH + Trans-octadec-2-enoyl-[acyl-carrier protein] => NADP+ + Octadecanoyl-ACP (n-C18:0ACP) | cytosol | 1.3.1.10 | WP_091217560.1 | -
Acyl-[acyl-carrier-protein] synthetase  (n-C16:1) | Acyl carrier protein + ATP + Hexadecenoate (n-C16:1) => AMP + Cis-hexadec-9-enoyl-[acyl-carrier protein] (n-C16:1) + Diphosphate | cytosol | - | - | -
3-oxoacyl-[acyl-carrier-protein] synthase (n-C18:1) | H+ + Cis-hexadec-9-enoyl-[acyl-carrier protein] (n-C16:1) + Malonyl-[acyl-carrier protein] => 3-oxo-cis-vacc-11-enoyl-[acyl-carrier protein] + Acyl carrier protein + CO2 | cytosol | 2.3.1.179 | WP_091211132.1 or WP_091213251.1 or WP_091214956.1 or WP_091222608.1 or WP_091222621.1 or WP_091222637.1 | -
3-oxoacyl-[acyl-carrier-protein] reductase (n-C18:1) | 3-oxo-cis-vacc-11-enoyl-[acyl-carrier protein] + H+ + NADPH => (R)-3-hydroxy-cis-vacc-11-enoyl-[acyl-carrier protein] + NADP+ | cytosol | 1.1.1.100 | WP_091215876.1 or WP_091218667.1 or WP_091220269.1 or WP_091222642.1 | -
3-hydroxyacyl-[acyl-carrier-protein] dehydratase (n-C18:1) | (R)-3-hydroxy-cis-vacc-11-enoyl-[acyl-carrier protein] => H2O + Trans-3-cis-11-vacceoyl-[acyl-carrier protein] | cytosol | 4.2.1.61 | - | -
Enoyl-[acyl-carrier-protein] reductase (NADH) (n-C18:1) | H+ + NADH + Trans-3-cis-11-vacceoyl-[acyl-carrier protein] => NAD+ + Cis-octadec-11-enoyl-[acyl-carrier protein] (n-C18:1) | cytosol | 1.3.1.9 | WP_091217560.1 | -
Enoyl-[acyl-carrier-protein] reductase (NADPH) (n-C18:1) | H+ + NADPH + Trans-3-cis-11-vacceoyl-[acyl-carrier protein] => NADP+ + Cis-octadec-11-enoyl-[acyl-carrier protein] (n-C18:1) | cytosol | 1.3.1.10 | WP_091217560.1 | -
Enoyl-[acyl-carrier-protein] reductase (NADPH) (n-C16:0) | H+ + NADPH + Trans-Hexadec-2-enoyl-[acyl-carrier protein] => NADP+ + Palmitoyl-ACP (n-C16:0ACP) | cytosol | 1.3.1.10 | WP_091217560.1 | -
Enoyl-[acyl-carrier-protein] reductase (NADPH) (n-C14:0) | H+ + NADPH + Trans-Tetradec-2-enoyl-[acyl-carrier protein] => Myristoyl-ACP (n-C14:0ACP) + NADP+ | cytosol | 2.3.1.86 | WP_091217560.1 | -
Enoyl-[acyl-carrier-protein] reductase (NADPH) (n-C12:0) | H+ + NADPH + Trans-Dodec-2-enoyl-[acyl-carrier protein] => Dodecanoyl-ACP (n-C12:0ACP) + NADP+ | cytosol | 2.3.1.86 | WP_091217560.1 | -
Enoyl-[acyl-carrier-protein] reductase (NADPH) (n-C10:0) | H+ + NADPH + Trans-Dec-2-enoyl-[acyl-carrier protein] => Decanoyl-ACP (n-C10:0ACP) + NADP+ | cytosol | 2.3.1.86 | WP_091217560.1 | -
Trans-2-decenoyl-ACP isomerase | Trans-Dec-2-enoyl-[acyl-carrier protein] <=> Cis-dec-3-enoyl-[acyl-carrier protein] (n-C10:1) | cytosol | - | - | -
3-oxoacyl-[acyl-carrier-protein] synthase (n-C12:1) | Cis-dec-3-enoyl-[acyl-carrier protein] (n-C10:1) + H+ + Malonyl-[acyl-carrier protein] => 3-oxo-cis-dodec-5-enoyl-[acyl-carrier protein] + Acyl carrier protein + CO2 | cytosol | 2.3.1.41 | WP_091211132.1 or WP_091213251.1 or WP_091214956.1 or WP_091222608.1 or WP_091222621.1 or WP_091222637.1 | -
3-oxoacyl-[acyl-carrier-protein] reductase (n-C12:1) | 3-oxo-cis-dodec-5-enoyl-[acyl-carrier protein] + H+ + NADPH => (R)-3-hydroxy-cis-dodec-5-enoyl-[acyl-carrier protein] + NADP+ | cytosol | 1.1.1.100 | WP_091215876.1 or WP_091218667.1 or WP_091220269.1 or WP_091222642.1 | -
3-hydroxyacyl-[acyl-carrier-protein] dehydratase (n-C12:1) | (R)-3-hydroxy-cis-dodec-5-enoyl-[acyl-carrier protein] => H2O + Trans-3-cis-5-dodecenoyl-[acyl-carrier protein] | cytosol | 4.2.1.61 | - | -
Enoyl-[acyl-carrier-protein] reductase (NADH) (n-C12:1) | H+ + NADH + Trans-3-cis-5-dodecenoyl-[acyl-carrier protein] => Cis-dodec-5-enoyl-[acyl-carrier protein] (n-C12:1) + NAD+ | cytosol | 1.3.1.9 | WP_091217560.1 | -
3-oxoacyl-[acyl-carrier-protein] synthase (n-C14:1) | Cis-dodec-5-enoyl-[acyl-carrier protein] (n-C12:1) + H+ + Malonyl-[acyl-carrier protein] => 3-oxo-cis-myristol-7-eoyl-[acyl-carrier protein] + Acyl carrier protein + CO2 | cytosol | 2.3.1.41 | WP_091211132.1 or WP_091213251.1 or WP_091214956.1 or WP_091222608.1 or WP_091222621.1 or WP_091222637.1 | -
3-oxoacyl-[acyl-carrier-protein] reductase (n-C14:1) | 3-oxo-cis-myristol-7-eoyl-[acyl-carrier protein] + H+ + NADPH => (R)-3-hydroxy-cis-myristol-7-eoyl-[acyl-carrier protein] + NADP+ | cytosol | 1.1.1.100 | WP_091215876.1 or WP_091218667.1 or WP_091220269.1 or WP_091222642.1 | -
3-hydroxyacyl-[acyl-carrier-protein] dehydratase (n-C14:1) | (R)-3-hydroxy-cis-myristol-7-eoyl-[acyl-carrier protein] => H2O + Trans-3-cis-7-myristoleoyl-[acyl-carrier protein] | cytosol | 4.2.1.61 | - | -
Enoyl-[acyl-carrier-protein] reductase (NADH) (n-C14:1) | H+ + NADH + Trans-3-cis-7-myristoleoyl-[acyl-carrier protein] => NAD+ + Cis-tetradec-7-enoyl-[acyl-carrier protein] (n-C14:1) | cytosol | 1.3.1.9 | WP_091217560.1 | -
3-oxoacyl-[acyl-carrier-protein] synthase (n-C16:1) | H+ + Malonyl-[acyl-carrier protein] + Cis-tetradec-7-enoyl-[acyl-carrier protein] (n-C14:1) => 3-oxo-cis-palm-9-eoyl-[acyl-carrier protein] + Acyl carrier protein + CO2 | cytosol | 2.3.1.41 | WP_091211132.1 or WP_091213251.1 or WP_091214956.1 or WP_091222608.1 or WP_091222621.1 or WP_091222637.1 | -
3-oxoacyl-[acyl-carrier-protein] reductase (n-C16:1) | 3-oxo-cis-palm-9-eoyl-[acyl-carrier protein] + H+ + NADPH => (R)-3-hydroxy-cis-palm-9-eoyl-[acyl-carrier protein] + NADP+ | cytosol | 1.1.1.100 | WP_091215876.1 or WP_091218667.1 or WP_091220269.1 or WP_091222642.1 | -
3-hydroxyacyl-[acyl-carrier-protein] dehydratase (n-C16:1) | (R)-3-hydroxy-cis-palm-9-eoyl-[acyl-carrier protein] => H2O + Trans-3-cis-9-palmitoleoyl-[acyl-carrier protein] | cytosol | 4.2.1.61 | - | -
Enoyl-[acyl-carrier-protein] reductase (NADH) (n-C16:1) | H+ + NADH + Trans-3-cis-9-palmitoleoyl-[acyl-carrier protein] => Cis-hexadec-9-enoyl-[acyl-carrier protein] (n-C16:1) + NAD+ | cytosol | 1.3.1.9 | WP_091217560.1 | -
Enoyl-[acyl-carrier-protein] reductase (NADPH) (n-C16:1) | H+ + NADPH + Trans-3-cis-9-palmitoleoyl-[acyl-carrier protein] => Cis-hexadec-9-enoyl-[acyl-carrier protein] (n-C16:1) + NADP+ | cytosol | 1.3.1.10 | WP_091217560.1 | -
Enoyl-[acyl-carrier-protein] reductase (NADPH) (n-C14:1) | H+ + NADPH + Trans-3-cis-7-myristoleoyl-[acyl-carrier protein] => NADP+ + Cis-tetradec-7-enoyl-[acyl-carrier protein] (n-C14:1) | cytosol | 1.3.1.10 | WP_091217560.1 | -
Enoyl-[acyl-carrier-protein] reductase (NADPH) (n-C12:1) | H+ + NADPH + Trans-3-cis-5-dodecenoyl-[acyl-carrier protein] => Cis-dodec-5-enoyl-[acyl-carrier protein] (n-C12:1) + NADP+ | cytosol | 1.3.1.10 | WP_091217560.1 | -
Enoyl-[acyl-carrier-protein] reductase (NADPH) (n-C8:0) | H+ + NADPH + Trans-Oct-2-enoyl-[acyl-carrier protein] => NADP+ + Octanoyl-ACP (n-C8:0ACP) | cytosol | 2.3.1.86 | WP_091217560.1 | -
Enoyl-[acyl-carrier-protein] reductase (NADPH) (n-C6:0) | H+ + NADPH + Trans-Hex-2-enoyl-[acyl-carrier protein] => Hexanoyl-ACP (n-C6:0ACP) + NADP+ | cytosol | 2.3.1.86 | WP_091217560.1 | -
Enoyl-[acyl-carrier-protein] reductase (NADPH) (n-C4:0) | But-2-enoyl-[acyl-carrier protein] + H+ + NADPH => Butyryl-ACP (n-C4:0ACP) + NADP+ | cytosol | 2.3.1.86 | WP_091217560.1 | -
D-alanine-D-alanine ligase (reversible) | 2 D-Alanine + ATP <=> ADP + D-Alanyl-D-alanine + H+ + Phosphate | cytosol | 6.3.2.4 | WP_091207166.1 | -
UDP-N-acetylmuramoyl-L-alanyl-D-glutamyl-meso-2,6-diaminopimeloyl-D-alanyl-D-alanine synthetase | D-Alanyl-D-alanine + ATP + UDP-N-acetylmuramoyl-L-alanyl-D-gamma-glutamyl-meso-2,6-diaminopimelate => ADP + H+ + Phosphate + UDP-N-acetylmuramoyl-L-alanyl-D-glutamyl-meso-2,6-diaminopimeloyl-D-alanyl-D-alanine | cytosol | 6.3.2.10 | WP_091209939.1 | -
Phospho-N-acetylmuramoyl-pentapeptide-transferase (meso-2,6-diaminopimelate) | Undecaprenyl phosphate + UDP-N-acetylmuramoyl-L-alanyl-D-glutamyl-meso-2,6-diaminopimeloyl-D-alanyl-D-alanine => Undecaprenyl-diphospho-N-acetylmuramoyl-L-alanyl-D-glutamyl-meso-2,6-diaminopimeloyl-D-alanyl-D-alanine + UMP | cytosol | 2.7.8.13 | WP_091213358.1 | -
UDP-N-acetylglucosamine-N-acetylmuramyl-(pentapeptide)pyrophosphoryl-undecaprenol N-acetylglucosamine transferase | UDP-N-acetyl-D-glucosamine + Undecaprenyl-diphospho-N-acetylmuramoyl-L-alanyl-D-glutamyl-meso-2,6-diaminopimeloyl-D-alanyl-D-alanine => H+ + Undecaprenyl-diphospho-N-acetylmuramoyl-(N-acetylglucosamine)-L-ala-D-glu-meso-2,6-diaminopimeloyl-D-ala-D-ala + UDP | cytosol | 2.4.1.227 | WP_091213365.1 | -
Ethanolamine ammonia-lyase | Ethanolamine => Acetaldehyde + Ammonium | cytosol | 4.3.1.7 | WP_091220727.1 and WP_091220731.1 | -
Fatty-acid-CoA thioesterase (hexadecanoate) | H2O + Palmitoyl-CoA (n-C16:0CoA) => CoA + H+ + Hexadecanoate (n-C16:0) | cytosol | 3.1.2.22 | WP_091211991.1 | -
Fatty-acid-CoA ligase (dodecanoate transport via vectoral Co-A coupling) | ATP [cytosol] + CoA [cytosol] + Dodecanoate (n-C12:0) [periplasm] + H+ [periplasm] => AMP [cytosol] + Dodecanoyl-CoA (n-C12:0CoA) [cytosol] + H+ [cytosol] + Diphosphate [cytosol] | several | - | - | -
Fatty-acid-CoA ligase (tetradecanoate transport via vectoral Co-A coupling) | ATP [cytosol] + CoA [cytosol] + H+ [periplasm] + Tetradecanoate (n-C14:0) [periplasm] => AMP [cytosol] + H+ [cytosol] + Diphosphate [cytosol] + Tetradecanoyl-CoA (n-C14:0CoA) [cytosol] | several | - | - | -
Fatty-acid-CoA ligase (tetradecenoate transport via vectoral Co-A coupling) | ATP [cytosol] + CoA [cytosol] + H+ [periplasm] + Tetradecenoate (n-C14:1) [periplasm] => AMP [cytosol] + H+ [cytosol] + Diphosphate [cytosol] + Tetradecenoyl-CoA (n-C14:1CoA) [cytosol] | several | - | - | -
Fatty-acid-CoA ligase (hexadecenoate transport via vectoral Co-A coupling) | ATP [cytosol] + CoA [cytosol] + H+ [periplasm] + Hexadecenoate (n-C16:1) [periplasm] => AMP [cytosol] + H+ [cytosol] + Hexadecenoyl-CoA (n-C16:1CoA) [cytosol] + Diphosphate [cytosol] | several | - | - | -
Fatty-acid-CoA thioesterase (hexadecenoate) | H2O + Hexadecenoyl-CoA (n-C16:1CoA) => CoA + H+ + Hexadecenoate (n-C16:1) | cytosol | - | WP_091211991.1 | -
Fatty-acid-CoA ligase (octadecanoate transport via vectoral Co-A coupling) | ATP [cytosol] + CoA [cytosol] + H+ [periplasm] + Octadecanoate (n-C18:0) [periplasm] => AMP [cytosol] + H+ [cytosol] + Diphosphate [cytosol] + Stearoyl-CoA (n-C18:0CoA) [cytosol] | several | - | - | -
Fatty-acid-CoA ligase (octadecenoate transport via vectoral Co-A coupling) | ATP [cytosol] + CoA [cytosol] + H+ [periplasm] + Octadecenoate (n-C18:1) [periplasm] => AMP [cytosol] + H+ [cytosol] + Octadecenoyl-CoA (n-C18:1CoA) [cytosol] + Diphosphate [cytosol] | several | - | - | -
Glucosamine-1-phosphate N-acetyltransferase | Acetyl-CoA + D-Glucosamine 1-phosphate => N-Acetyl-D-glucosamine 1-phosphate + CoA + H+ | cytosol | 2.3.1.157 | WP_091210476.1 | -
UDP-N-acetylglucosamine diphosphorylase | N-Acetyl-D-glucosamine 1-phosphate + H+ + UTP => Diphosphate + UDP-N-acetyl-D-glucosamine | cytosol | 2.7.7.23 | WP_091210476.1 | -
UDP-N-acetylglucosamine:undecaprenylphosphate N-acetylglucosamine -1-phosphate transferase | UDP-N-acetyl-D-glucosamine + Undecaprenyl phosphate => UMP + Undecaprenyl diphospho N-acetyl-glucosamine | cytosol | - | WP_091213310.1 | -
UDP-N-acetylglucosamine 1-carboxyvinyltransferase | Phosphoenolpyruvate + UDP-N-acetyl-D-glucosamine => Phosphate + UDP-N-acetyl-3-O-(1-carboxyvinyl)-D-glucosamine | cytosol | 2.5.1.7 | WP_091211425.1 | -
UDP-N-acetylenolpyruvoylglucosamine reductase | H+ + NADPH + UDP-N-acetyl-3-O-(1-carboxyvinyl)-D-glucosamine => NADP+ + UDP-N-acetylmuramate | cytosol | 1.3.1.98 | WP_091217752.1 | -
UDP-N-acetylmuramoyl-L-alanine synthetase | L-Alanine + ATP + UDP-N-acetylmuramate => ADP + H+ + Phosphate + UDP-N-acetylmuramoyl-L-alanine | cytosol | 6.3.2.8 | WP_091213368.1 | -
UDP-N-acetylmuramoyl-L-alanyl-D-glutamate synthetase | ATP + D-Glutamate + UDP-N-acetylmuramoyl-L-alanine => ADP + H+ + Phosphate + UDP-N-acetylmuramoyl-L-alanyl-D-glutamate | cytosol | 6.3.2.9 | WP_091213360.1 | -
UDP-N-acetylmuramoyl-L-alanyl-D-glutamyl-meso-2,6-diaminopimelate synthetase | Meso-2,6-Diaminoheptanedioate + ATP + UDP-N-acetylmuramoyl-L-alanyl-D-glutamate => ADP + H+ + Phosphate + UDP-N-acetylmuramoyl-L-alanyl-D-gamma-glutamyl-meso-2,6-diaminopimelate | cytosol | 6.3.2.13 | WP_091213356.1 | -
Glucose-1-phosphate thymidylyltransferase | DTTP + D-Glucose 1-phosphate + H+ => DTDPglucose + Diphosphate | cytosol | 2.7.7.24 | WP_091213678.1 | -
DTDPglucose 4,6-dehydratase | DTDPglucose => DTDP-4-dehydro-6-deoxy-D-glucose + H2O | cytosol | 4.2.1.46 | WP_091206234.1 or WP_091210593.1 or WP_091213277.1 or WP_091216184.1 or WP_091217692.1 | -
DTDP-4-dehydrorhamnose 3,5-epimerase | DTDP-4-dehydro-6-deoxy-D-glucose => DTDP-4-dehydro-6-deoxy-L-mannose | cytosol | 5.1.3.13 | WP_091213662.1 | -
DTDP-4-dehydrorhamnose reductase | DTDP-4-dehydro-6-deoxy-L-mannose + H+ + NADPH => DTDP-L-rhamnose + NADP+ | cytosol | 1.1.1.133 | WP_091213825.1 | -
Glutamine-fructose-6-phosphate transaminase | D-Fructose 6-phosphate + L-Glutamine => D-Glucosamine 6-phosphate + L-Glutamate | cytosol | 2.6.1.16 | WP_091219880.1 | -
Phosphoglucosamine mutase | D-Glucosamine 1-phosphate <=> D-Glucosamine 6-phosphate | cytosol | 5.4.2.10 | - | -
Glutamate racemase | D-Glutamate <=> L-Glutamate | cytosol | 5.1.1.3 | WP_091221997.1 | -
Myo-inositol 1-phosphatase | H2O + 1D-myo-Inositol 1-phosphate => Myo-Inositol + Phosphate | cytosol | 3.1.3.25 | WP_091212009.1 or WP_091221571.1 | -
Undecaprenyl-diphosphatase | H2O + Undecaprenyl diphosphate => H+ + Phosphate + Undecaprenyl phosphate | cytosol | - | WP_091215306.1 | -
Undecaprenyl phosphate 4-amino-4-deoxy L-arabinose synthase | Undecaprenyl phosphate + Uridine 5''-diphospho-{beta}-4-deoxy-4-amino-L-arabinose => Undecaprenyl phosphate-4-amino-4-deoxy-L-arabinose + UDP | cytosol | - | WP_091207089.1 | -
Undecaprenyl-diphosphatase (periplasm) | H2O + Undecaprenyl diphosphate => H+ + Phosphate + Undecaprenyl phosphate | extracellular space | - | WP_091215306.1 | -
Undecaprenyl-diphosphatase (periplasm) | H2O + Undecaprenyl diphosphate => H+ + Phosphate + Undecaprenyl phosphate | periplasm | - | WP_091215306.1 | -
UDPgalactopyranose mutase | UDPgalactose => UDP-D-galacto-1,4-furanose | cytosol | 5.4.99.9 | WP_091207980.1 | -
UDPglucose 6-dehydrogenase | H2O + 2 NAD+ + UDPglucose => 3 H+ + 2 NADH + UDP-D-glucuronate | cytosol | 1.1.1.22 | WP_091213651.1 | -
GDP-mannose phyrophosphatase | GDP-D-mannose + H2O => GMP + 2 H+ + D-Mannose 1-phosphate | cytosol | 3.6.1.21 | WP_091206962.1 | -
Mannose-1-phosphate guanylyltransferase (GDP) | GDP + H+ + D-Mannose 1-phosphate => GDP-D-mannose + Phosphate | cytosol | 2.7.7.22 | WP_091206035.1 or WP_091220823.1 | -

Genes: WP_091215876.1, WP_091218667.1, WP_091220269.1, WP_091222642.1, WP_091211132.1, WP_091213251.1, WP_091214956.1, WP_091222608.1, WP_091222621.1, WP_091222637.1, WP_091213310.1, WP_091207166.1, WP_091217560.1, WP_091220727.1, WP_091220731.1, WP_091211991.1, WP_091210476.1, WP_091213678.1, WP_091206962.1, WP_091219880.1, WP_091221997.1, WP_091206035.1, WP_091220823.1, WP_091212009.1, WP_091221571.1, WP_091213358.1, WP_091213662.1, WP_091213825.1, WP_091206234.1, WP_091210593.1, WP_091213277.1, WP_091216184.1, WP_091217692.1, WP_091213356.1, WP_091211425.1, WP_091213365.1, WP_091213360.1, WP_091213368.1, WP_091217752.1, WP_091215306.1, WP_091207980.1, WP_091213651.1, WP_091209939.1, WP_091207089.1